Organism: Tropilaelaps mercedesae. Proteins placed by automatic annotation (unreviewed entries).

Member: carnitine O-palmitoyltransferase (EC 2.3.1.21). Genes: BIW11_07124 (A0A1V9XVL5)
  (R)-carnitine + hexadecanoyl-CoA = O-hexadecanoyl-(R)-carnitine + CoA [RHEA:12661]
Member: 3-hydroxyacyl-CoA dehydrogenase (EC 1.1.1.35). Genes: BIW11_00641 (A0A1V9XRK2)
  a (3S)-3-hydroxyacyl-CoA + NAD(+) = a 3-oxoacyl-CoA + NADH + H(+) [RHEA:22432]
  (3S)-hydroxyhexadecanoyl-CoA + NAD(+) = 3-oxohexadecanoyl-CoA + NADH + H(+) [RHEA:31159]
  (3S)-hydroxydecanoyl-CoA + NAD(+) = 3-oxodecanoyl-CoA + NADH + H(+) [RHEA:31187]
  (3S)-hydroxyhexadecanoyl-CoA = (2E)-hexadecenoyl-CoA + H2O [RHEA:31163]
Member. Genes: BIW11_14308 (A0A1V9WYB1), BIW11_02177 (A0A1V9X2E0)
  4,8-dimethylnonanoyl-CoA + (R)-carnitine = O-4,8-dimethylnonanoyl-(R)-carnitine + CoA [RHEA:44860]
Member. Genes: BIW11_01681 (A0A1V9XA60)
  (3E,5Z,8Z,11Z,14Z)-eicosapentaenoyl-CoA = (2E,4E,8Z,11Z,14Z)-eicosapentaenoyl-CoA [RHEA:45224]
  (3E,5Z)-octadienoyl-CoA = (2E,4E)-octadienoyl-CoA [RHEA:45244]
Other members. Genes: BIW11_06130 (A0A1V9XZG0)

Pathway: fatty acid beta-oxidation (lipid metabolism) in Tropilaelaps mercedesae.
